Histidine biosynthesis in Zhongshania aliphaticivorans SM-2

Genome GCF_001586255.1 (Gammaproteobacteria); 9 of 11 orthologous groups present.

- PrsA, Phosphoribosylpyrophosphate synthetase (COG0462; EC 2.7.6.1): AZF00_RS14905 (WP_221301707.1, 311 aa)
  D-ribose 5-phosphate + ATP = 5-phospho-alpha-D-ribose 1-diphosphate + AMP + H(+)
- HisG, ATP phosphoribosyltransferase (COG0040; EC 2.4.2.17): AZF00_RS14700 (WP_008251622.1, 218 aa)
  1-(5-phospho-beta-D-ribosyl)-ATP + diphosphate = 5-phospho-alpha-D-ribose 1-diphosphate + ATP
- HisI2, Phosphoribosyl-ATP pyrophosphohydrolase (COG0140; EC 3.6.1.31): AZF00_RS04230 (WP_008246183.1, 110 aa)
  1-(5-phospho-beta-D-ribosyl)-ATP + H2O = 1-(5-phospho-beta-D-ribosyl)-5'-AMP + diphosphate + H(+)
- HisI1, Phosphoribosyl-AMP cyclohydrolase (COG0139; EC 3.5.4.19): AZF00_RS04235 (WP_008246184.1, 137 aa)
  1-(5-phospho-beta-D-ribosyl)-5'-AMP + H2O = 1-(5-phospho-beta-D-ribosyl)-5-[(5-phospho-beta-D-ribosylamino)methylideneamino]imidazole-4-carboxamide
- HisA, Phosphoribosylformimino-5-aminoimidazole carboxamide ribonucleotide (ProFAR) isomerase (COG0106; EC 5.3.1.16): AZF00_RS01530 (WP_062382741.1, 245 aa)
  1-(5-phospho-beta-D-ribosyl)-5-[(5-phospho-beta-D-ribosylamino)methylideneamino]imidazole-4-carboxamide = 5-[(5-phospho-1-deoxy-D-ribulos-1-ylimino)methylamino]-1-(5-phospho-beta-D-ribosyl)imidazole-4-carboxamide
- HisF, Imidazole glycerol-phosphate, synthase subunit (COG0107; EC 4.3.2.10): AZF00_RS01535 (WP_008251150.1, 258 aa)
  5-[(5-phospho-1-deoxy-D-ribulos-1-ylimino)methylamino]-1-(5-phospho-beta-D-ribosyl)imidazole-4-carboxamide + L-glutamine = D-erythro-1-(imidazol-4-yl)glycerol 3-phosphate + 5-amino-1-(5-phospho-beta-D-ribosyl)imidazole-4-carboxamide + L-glutamate + H(+)
- HisH, Imidazole glycerol-phosphate synthase, glutamine amidotransferase subunit (COG0118; EC 4.3.2.10): AZF00_RS01525 (WP_062382738.1, 221 aa)
  5-[(5-phospho-1-deoxy-D-ribulos-1-ylimino)methylamino]-1-(5-phospho-beta-D-ribosyl)imidazole-4-carboxamide + L-glutamine = D-erythro-1-(imidazol-4-yl)glycerol 3-phosphate + 5-amino-1-(5-phospho-beta-D-ribosyl)imidazole-4-carboxamide + L-glutamate + H(+)
- HisB2, Imidazole glycerol-phosphate dehydratase (COG0131; EC 4.2.1.19): AZF00_RS01520 (WP_008251145.1, 197 aa)
  D-erythro-1-(imidazol-4-yl)glycerol 3-phosphate = 3-(imidazol-4-yl)-2-oxopropyl phosphate + H2O
- HisD, Histidinol dehydrogenase (COG0141; EC 1.1.1.23): AZF00_RS14695 (WP_008251620.1, 443 aa)
  L-histidinol + 2 NAD(+) + H2O = L-histidine + 2 NADH + 3 H(+)
Not found in this genome: HisB1/GmhB (COG0241), HIS2 (COG1387)
